Protein lipoylation via endogenous pathway in Zoogloea dura

Class: Protein modification. Proteins placed by automatic annotation (unreviewed entries).

Sub-pathway: protein N(6)-(lipoyl)lysine from octanoyl-[acyl-carrier-protein]
Step 1 of 2: lipoyl(octanoyl) transferase (EC 2.3.1.181). Genes: lipB (HHL15_10865, A0A848G4X5)
  octanoyl-[ACP] + L-lysyl-[protein] = N(6)-octanoyl-L-lysyl-[protein] + holo-[ACP] + H(+) [RHEA:17665]
Step 2 of 2: lipoyl synthase (EC 2.8.1.8). Genes: lipA (HHL15_14210, A0A848G6P6), lipA (HHL15_10860, A0A848G9K4)
  [[Fe-S] cluster scaffold protein carrying a second [4Fe-4S](2+) cluster] + N(6)-octanoyl-L-lysyl-[protein] + 2 oxidized [2Fe-2S]-[ferredoxin] + 2 S-adenosyl-L-methionine + 4 H(+) = [[Fe-S] cluster scaffold protein] + N(6)-[(R)-dihydrolipoyl]-L-lysyl-[protein] + 4 Fe(3+) + 2 hydrogen sulfide + 2 5'-deoxyadenosine + 2 L-methionine + 2 reduced [2Fe-2S]-[ferredoxin] [RHEA:16585]
